L-serine biosynthesis in Candidatus Electrothrix aarhusensis

Class: Amino-acid biosynthesis. Proteins placed by automatic annotation (unreviewed entries).

Sub-pathway: L-serine from 3-phospho-D-glycerate
Step 2 of 3: phosphoserine transaminase (EC 2.6.1.52). Genes: serC (H206_01027, A0A3S3SPU7)
  O-phospho-L-serine + 2-oxoglutarate = 3-phosphooxypyruvate + L-glutamate [RHEA:14329]
  4-(phosphooxy)-L-threonine + 2-oxoglutarate = (R)-3-hydroxy-2-oxo-4-phosphooxybutanoate + L-glutamate [RHEA:16573]
